# Protein export - Neisseria elongata
KEGG pathway nel03060
Organism: Neisseria elongata (Prokaryotes > Bacteria > Betaproteobacteria > Neisseria)
Projected from a reference pathway through KEGG orthologs, so not all of it need apply to this organism.
Class: Genetic Information Processing > Folding, sorting and degradation

The protein export is the active transport of proteins from the cytoplasm to the exterior of the cell, or to the periplasmic compartment in Gram-negative bacteria. The sec dependent pathway is the general protein export system that transports newly synthesized proteins into or across the cell membrane. The translocation channel is formed from a conserved trimeric membrane protein complex, called the Sec61/SecY complex. The twin-arginine translocation (Tat) pathway is another protein transport system that transports folded proteins in bacteria, archaea, and chloroplasts. Many Tat systems comprise three functionally different membrane proteins, TatA, TatB, and TatC, but TatA and TatE seem to have overlapping functions, with TatA having by far the more important role.

Genes
secY (NELON_01425): preprotein translocase subunit SecY [K03076]
NELON_01095: hypothetical protein [K03073]
NELON_07495: preprotein translocase subunit SecD [K03072]
NELON_07500: preprotein translocase subunit SecF [K03074]
NELON_07490: preprotein translocase subunit YajC [K03210]
NELON_11640: insertase [K03217]
secA (NELON_07830): preprotein translocase subunit SecA [K03070; EC 7.4.2.8]
NELON_11260: preprotein translocase subunit SecB [K03071]
NELON_01985: signal recognition particle [K03106; EC 3.6.5.4]
NELON_01260: hypothetical protein [K03110]
NELON_02680: preprotein translocase subunit TatA [K03116]
NELON_02685: preprotein translocase subunit TatB [K03117]
NELON_02690: twin-arginine protein translocation system subunit TatC [K03118]
NELON_08215: signal peptidase [K03100; EC 3.4.21.89]
NELON_10665: peptidase A8 [K03101; EC 3.4.23.36]
